Tetrahydrofolate interconversion in Bacteroides graminisolvens DSM 19988 = JCM 15093

Class: One-carbon metabolism. Proteins placed by automatic annotation (unreviewed entries).

Member: methylenetetrahydrofolate reductase (NADH) (EC 1.5.1.54); methylenetetrahydrofolate reductase [NAD(P)H] (EC 1.5.1.20). Genes: JCM15093_2935 (A0A069D5H6)
  (6S)-5-methyl-5,6,7,8-tetrahydrofolate + NAD(+) = (6R)-5,10-methylene-5,6,7,8-tetrahydrofolate + NADH + H(+) [RHEA:19821]
Member: formate--tetrahydrofolate ligase (EC 6.3.4.3). Genes: fhs (JCM15093_3028, A0A069D5Y3)
  (6S)-5,6,7,8-tetrahydrofolate + formate + ATP = (6R)-10-formyltetrahydrofolate + ADP + phosphate [RHEA:20221]
Member: methenyltetrahydrofolate cyclohydrolase (EC 3.5.4.9); methylenetetrahydrofolate dehydrogenase (NADP(+)) (EC 1.5.1.5). Genes: folD (JCM15093_2772, A0A069D3Q3)
  (6R)-5,10-methenyltetrahydrofolate + H2O = (6R)-10-formyltetrahydrofolate + H(+) [RHEA:23700]
  (6R)-5,10-methylene-5,6,7,8-tetrahydrofolate + NADP(+) = (6R)-5,10-methenyltetrahydrofolate + NADPH [RHEA:22812]
